A KEGG organism pathway
Organism: Citrobacter pasteurii (Prokaryotes > Bacteria > Enterobacteria > Citrobacter)
Genes are placed on KEGG's reference pathway by orthology. The organism may not use every step.

Reaction sequence 1
Step 1: Sulfate <=> Adenylyl sulfate. ATP + Sulfate <=> Diphosphate + Adenylyl sulfate (R00529, EC 2.7.7.4). Catalysed by sulfate adenylyltransferase subunit 1: CUC49_14225; sulfate adenylyltransferase subunit 2: CUC49_14230.
Step 2: Adenylyl sulfate => 3'-Phosphoadenylyl sulfate. ATP + Adenylyl sulfate <=> ADP + 3'-Phosphoadenylyl sulfate (R00509, EC 2.7.1.25). Catalysed by adenylylsulfate kinase: cysC (CUC49_14220).
Step 3: 3'-Phosphoadenylyl sulfate => Sulfite. Thioredoxin + 3'-Phosphoadenylyl sulfate <=> Thioredoxin disulfide + Sulfite + Adenosine 3',5'-bisphosphate (R02021, EC 1.8.4.8). Catalysed by phosphoadenosine phosphosulfate reductase: CUC49_14240.
Step 4: Sulfite <=> Hydrogen sulfide. Hydrogen sulfide + 3 NADP+ + 3 H2O <=> Sulfite + 3 NADPH + 3 H+ (R00858, EC 1.8.1.2). Catalysed by sulfite reductase (NADPH) flavoprotein alpha-component: cysJ (CUC49_14255); sulfite reductase (NADPH) hemoprotein beta-component: CUC49_14250.

Reaction sequence 2
Step 1: L-Serine => O-Acetyl-L-serine. L-Serine + Acetyl-CoA <=> O-Acetyl-L-serine + CoA (R00586, EC 2.3.1.30). Catalysed by serine O-acetyltransferase: CUC49_18600.
Step 2: O-Acetyl-L-serine + Hydrogen sulfide => L-Cysteine. O-Acetyl-L-serine + Hydrogen sulfide <=> L-Cysteine + Acetate (R00897, EC 2.5.1.47). Catalysed by cysteine synthase: cysK (CUC49_12445).

Further reactions
- 3'-Phosphoadenylyl sulfate => Adenylyl sulfate. 3'-Phosphoadenylyl sulfate + H2O <=> Adenylyl sulfate + Orthophosphate (R00508, EC 3.1.3.7). Catalysed by 3'(2'), 5'-bisphosphate nucleotidase: CUC49_21920.
- O-Succinyl-L-homoserine + Hydrogen sulfide => Succinate + L-Homocysteine. O-Succinyl-L-homoserine + Hydrogen sulfide <=> L-Homocysteine + Succinate (R01288, EC 2.5.1.48). Catalysed by cystathionine gamma-synthase: CUC49_20335.
- Dimethyl sulfoxide => Dimethyl sulfide. Dimethyl sulfide + Menaquinone + H2O <=> Dimethyl sulfoxide + Menaquinol (R09501, EC 1.8.5.3). Catalysed by anaerobic dimethyl sulfoxide reductase subunit A: CUC49_04210; anaerobic dimethyl sulfoxide reductase subunit B: dmsB (CUC49_04215), dmsB (CUC49_07580); anaerobic dimethyl sulfoxide reductase subunit C: CUC49_04220.
- Thiosulfate => Sulfite. Thiosulfate + Cyanide ion <=> Sulfite + Thiocyanate (R01931, EC 2.8.1.1). Catalysed by thiosulfate/3-mercaptopyruvate sulfurtransferase: CUC49_12990; thiosulfate sulfurtransferase: CUC49_17640; thiosulfate sulfurtransferase: CUC49_08680.
- Thiosulfate <=> Hydrogen sulfide + Sulfite. Thiosulfate + Menaquinol <=> Sulfite + Hydrogen sulfide + Menaquinone (R10149, EC 1.8.5.5). Catalysed by thiosulfate reductase / polysulfide reductase chain A: CUC49_05300; thiosulfate reductase electron transport protein: phsB (CUC49_05305); thiosulfate reductase cytochrome b subunit: CUC49_05310, CUC49_06775.
- Tetrathionate => Thiosulfate. Tetrathionate + 2 e- <=> 2 Thiosulfate (R10150). Catalysed by tetrathionate reductase subunit A: CUC49_06725; tetrathionate reductase subunit B: CUC49_06735; tetrathionate reductase subunit C: CUC49_06730.
- L-Homoserine => O-Succinyl-L-homoserine. Succinyl-CoA + L-Homoserine <=> CoA + O-Succinyl-L-homoserine (R01777, EC 2.3.1.46). Catalysed by homoserine O-succinyltransferase/O-acetyltransferase: CUC49_20715.
- Taurine => Sulfite. Taurine + 2-Oxoglutarate + Oxygen <=> Sulfite + Aminoacetaldehyde + Succinate + CO2 (R05320, EC 1.14.11.17). Catalysed by taurine dioxygenase: CUC49_01560.
- Alkanesulfonate => Sulfite. Alkanesulfonate + Reduced FMN + Oxygen <=> Aldehyde + FMN + Sulfite + H2O (R07210, EC 1.14.14.5). Catalysed by FMN reductase: CUC49_04420; alkanesulfonate monooxygenase: ssuD (CUC49_04410).
- Methanesulfonic acid => Sulfite. Methanesulfonic acid + Reduced FMN + Oxygen <=> FMN + Sulfite + H2O + Formaldehyde (R10206, EC 1.14.14.34, 1.14.14.5). Catalysed by FMN reductase: CUC49_04420; alkanesulfonate monooxygenase: ssuD.

Other genes on the map
- CUC49_12505: sulfate ABC transporter substrate-binding protein [K02048]
- CUC49_20190: sulfate ABC transporter substrate-binding protein [K23163]
- CUC49_12500: sulfate/thiosulfate ABC transporter permease CysT [K02046]
- cysW (CUC49_12495): sulfate ABC transporter permease subunit CysW [K02047]
- CUC49_12490: sulfate ABC transporter ATP-binding protein [K02045; EC 7.3.2.3]
- CUC49_01545: taurine ABC transporter substrate-binding protein [K15551]
- CUC49_01555: taurine transporter subunit [K15552]
- tauB (CUC49_01550): taurine transporter ATP-binding subunit [K10831; EC 7.6.2.7]
- CUC49_04415: aliphatic sulfonate ABC transporter substrate-binding protein [K15553]
- ssuC (CUC49_04405): alkanesulfonate transporter permease subunit [K15554]
- CUC49_04400: aliphatic sulfonates ABC transporter ATP-binding protein [K15555; EC 7.6.2.14]

Name of this pathway: Sulfur metabolism - Citrobacter pasteurii
KEGG pathway cpar00920
Class: Metabolism > Energy metabolism

Modules complete in this genome
- Cysteine biosynthesis, serine => cysteine (M00021)
- Assimilatory sulfate reduction, sulfate => H2S (M00176)
